Complex: Predicted complex CLGN-GAL3ST2-KCTD13-LMF1 and others
Organism: Homo sapiens
Complex Portal accession: CPX-17991

Components:
1. CLGN (Calmegin, UniProt O14967)
2. NDST3 (Bifunctional heparan sulfate N-deacetylase/N-sulfotransferase 3, UniProt O95803)
3. TPSB2 (Tryptase beta-2, UniProt P20231)
4. KCTD13 (BTB/POZ domain-containing adapter for CUL3-mediated RhoA degradation protein 1, UniProt Q8WZ19)
5. LMF1 (Lipase maturation factor 1, UniProt Q96S06)
6. GAL3ST2 (Galactose-3-O-sulfotransferase 2, UniProt Q9H3Q3)
7. NDST4 (N-heparan sulfate sulfotransferase 4, UniProt Q9H3R1)

hu.MAP: huMAP3_14123.1
Evidence: machine learning method evidence used in automatic assertion (ECO:0008004)